One subsystem of EMBL GEMs Erythrobacter vulgaris, a genome-scale metabolic model of Erythrobacter vulgaris: 32 reactions and 16 genes.
The model file names no subsystems; reactions are grouped by the subsystem or pathway that their identifiers have in BiGG, VMH, KEGG or MetaCyc, so a group may be only a fragment of its pathway.

reaction | equation | compartment | EC | gene rule | PMID
Calcium / sodium antiporter (1:1) | Calcium [cytosol] + Sodium [periplasm] ⇌ Sodium [cytosol] + Calcium [periplasm] | several | - | WP_052399606.1 | -
Chloride transport out via proton antiport (2:1) (periplasm) | H+ [cytosol] + 2 Chloride [periplasm] → 2 Chloride [cytosol] + H+ [periplasm] | several | - | - | -
Cobalt (Co+2) ABC transporter (periplasm) | ATP [cytosol] + Co2+ [cytosol] + H2O [cytosol] → ADP [cytosol] + H+ [cytosol] + Phosphate [cytosol] + Co2+ [periplasm] | several | - | WP_084573109.1 | -
Cobalt (Co+2) transport out via proton antiport (periplasm) | Co2+ [cytosol] + H+ [periplasm] → H+ [cytosol] + Co2+ [periplasm] | several | - | WP_040964410.1 or WP_040965041.1 | -
Cuprous Oxidase (Cu+1) | 4 Cu+ + 4 H+ + O2 → 4 Cu2+ + 2 H2O | periplasm | 1.16.3 | WP_084573108.1 | -
Copper transport in via permease (no H+) | Cu2+ [periplasm] → Cu2+ [cytosol] | several | - | - | -
Copper (Cu+2) ABC transporter (periplasm) | ATP [cytosol] + Cu2+ [cytosol] + H2O [cytosol] → ADP [cytosol] + H+ [cytosol] + Phosphate [cytosol] + Cu2+ [periplasm] | several | 3.6.3.4 | WP_084573107.1 or WP_084573109.1 | -
FMNH2-dependent monooxygenase (methanesulfonate) | Reduced FMN + Methanesulfonate + O2 → Formaldehyde + FMN + H+ + H2O + Sulfite | cytosol | 1.14.14.5 | - | -
Fe-enterobactin transport via ABC system (periplasm) | ATP [cytosol] + H2O [cytosol] + Fe-enterobactin [periplasm] → ADP [cytosol] + Fe-enterobactin [cytosol] + H+ [cytosol] + Phosphate [cytosol] | several | 3.6.3.34 | - | -
Fe-enterobactin reduction (Fe(III)-unloading) | 2 Fe-enterobactin + Reduced FMN → 2 Enterochelin + 2 Fe2+ + FMN + 2 H+ | cytosol | - | - | -
Iron (Fe+2) transport out via proton antiport (periplasm) | Fe2+ [cytosol] + H+ [periplasm] → H+ [cytosol] + Fe2+ [periplasm] | several | - | WP_040964410.1 | -
Iron (II) transport via ABC system (periplasm) | ATP [cytosol] + H2O [cytosol] + Fe2+ [periplasm] → ADP [cytosol] + Fe2+ [cytosol] + H+ [cytosol] + Phosphate [cytosol] | several | - | WP_040965312.1 or WP_040965562.1 | -
Ferroxidase | 4 Fe2+ + 4 H+ + O2 → 4 Fe3+ + 2 H2O | periplasm | 1.16.3.1 | WP_084573108.1 | -
Enterochelin transport (secretion periplasm) | Enterochelin [periplasm] + H+ [periplasm] → H+ [cytosol] + Enterochelin [extracellular space] | several | - | WP_040964476.1 | -
Mercury (Hg+2) ABC transporter (periplasm) | ATP [cytosol] + H2O [cytosol] + Hg2+ [cytosol] → ADP [cytosol] + H+ [cytosol] + Phosphate [cytosol] + Hg2+ [periplasm] | several | - | WP_084573109.1 | -
Mercury (Hg+2) transport out via proton antiport (periplasm) | Hg2+ [cytosol] + H+ [periplasm] → H+ [cytosol] + Hg2+ [periplasm] | several | - | WP_040964410.1 | -
Magnesium (Mg+2) ABC transporter (ubtake, periplasm) | ATP [cytosol] + H2O [cytosol] + Magnesium [periplasm] → ADP [cytosol] + H+ [cytosol] + Magnesium [cytosol] + Phosphate [cytosol] | several | 3.6.3.2 | WP_040965913.1 | -
Manganese (Mn+2) transport out via proton antiport (periplasm) | Mn2+ [cytosol] + H+ [periplasm] → H+ [cytosol] + Mn2+ [periplasm] | several | - | WP_040964410.1 or WP_040965041.1 | -
Sodium proton antiporter (H:NA is 2) (periplasm) | Sodium [cytosol] + 2 H+ [periplasm] → 2 H+ [cytosol] + Sodium [periplasm] | several | - | WP_040963964.1 | -
Sodium transport out via proton antiport (cytoplasm to periplasm) | Sodium [cytosol] + H+ [periplasm] → H+ [cytosol] + Sodium [periplasm] | several | - | WP_040964370.1 or WP_040965654.1 | -
Ammonia reversible transport (periplasm) | Ammonium [periplasm] ⇌ Ammonium [cytosol] | several | - | WP_040964333.1 (can also be spontaneous) | -
Nickle (Ni+2) ABC transporter (periplasm) | ATP [cytosol] + H2O [cytosol] + Nickel [cytosol] → ADP [cytosol] + H+ [cytosol] + Phosphate [cytosol] + Nickel [periplasm] | several | 3.6.3.24 | WP_084573109.1 | -
Nickle (Ni+2) transport out via proton antiport (periplasm) | Nickel [cytosol] + H+ [periplasm] → H+ [cytosol] + Nickel [periplasm] | several | - | WP_040964410.1 or WP_040965041.1 | -
O2 transport via diffusion (periplasm) | O2 [periplasm] ⇌ O2 [cytosol] | several | - | none (spontaneous) | -
Sulfate transport in via proton symport (periplasm to cytoplasm) | H+ [periplasm] + Sulfate [periplasm] → H+ [cytosol] + Sulfate [cytosol] | several | - | - | -
Zinc (Zn+2) ABC transporter, efflux (periplasm) | ATP [cytosol] + H2O [cytosol] + Zinc [cytosol] → ADP [cytosol] + H+ [cytosol] + Phosphate [cytosol] + Zinc [periplasm] | several | 3.6.3.5 | WP_084573109.1 | -
Zinc (Zn+2) transport out via proton antiport (periplasm) | Zinc [cytosol] + H+ [periplasm] → H+ [cytosol] + Zinc [periplasm] | several | - | WP_040964410.1 or WP_040965041.1 | -
Cadmium (Cd+2) ABC transporter (periplasm) | ATP [cytosol] + Cadmium [cytosol] + H2O [cytosol] → ADP [cytosol] + H+ [cytosol] + Phosphate [cytosol] + Cadmium [periplasm] | several | 3.6.3.46 | WP_084573109.1 | -
Cadmium (+2) transport in via permease (no H+) | Cadmium [periplasm] → Cadmium [cytosol] | several | - | - | -
Cadmium (Cd+2) transport out via proton antiport (periplasm) | Cadmium [cytosol] + H+ [periplasm] → H+ [cytosol] + Cadmium [periplasm] | several | - | WP_040964410.1 or WP_040965041.1 | -
Potassium transport in via proton symport (periplasm) | H+ [periplasm] + Potassium [periplasm] → H+ [cytosol] + Potassium [cytosol] | several | - | WP_040963425.1 | -
Potassium transport out via proton antiport (periplasm) | Potassium [cytosol] + H+ [periplasm] → H+ [cytosol] + Potassium [periplasm] | several | - | WP_040963785.1 | -

Genes: WP_052399606.1, WP_084573109.1, WP_040964410.1, WP_040965041.1, WP_084573108.1, WP_084573107.1, WP_040965312.1, WP_040965562.1, WP_040964476.1, WP_040963425.1, WP_040963785.1, WP_040965913.1, WP_040963964.1, WP_040964370.1, WP_040965654.1, WP_040964333.1

Subsystem: Inorganic Ion Transport and Metabolism